# Sp_072020_rukc targets

Organism: Spinacia oleracea
Source: PlantRegMap
Method: promoter scan with the factor's binding motif, no further support

Genes with the motif in their promoter (540):
Sp_040771z1518, Sp_071911z2511, Sp_112571z4267, Sp_170370_jcct, Sp_120201z4575, Sp_129990_yutj, Sp_209271z16095, Sp_015170_smon, Sp_208271z13643, Sp_208951z15485, Sp_208951z15460, Sp_034161z1320, Sp_184121z8851, Sp_185910_mzro, Sp_199581z10835, Sp_142870_nomu, Sp_209631z16414, Sp_202921z11406, Sp_056410_cffr, Sp_208251z13522, Sp_163811z6801, Sp_126580_aqwt, Sp_032830_rafd, Sp_156101z6234, Sp_117631z4475,
Sp_183141z8632, Sp_206711z12082, Sp_119650_exzu, Sp_081601z2875, Sp_049561z1810, Sp_082940_jpko, Sp_208821z15172, Sp_208331z13659, Sp_174621z7906, Sp_156351z6282, Sp_209941z16701, Sp_076230_xpcr, Sp_157051z6317, Sp_110181z4103, Sp_034161z1321, Sp_207821z12300, Sp_007940_xamz, Sp_093540_ireo, Sp_208211z13288, Sp_209391z16219, Sp_144561z5596, Sp_179170_qqop, Sp_143530_sxae, Sp_197351z10476, Sp_112571z4250,
Sp_158811z6492, Sp_208441z13970, Sp_136740_dmsa, Sp_084280_unrk, Sp_005341z276, Sp_158610_qtwg, Sp_145950_zqhm, Sp_211381z17498, Sp_013450_tadx, Sp_111421z4198, Sp_020400_suqn, Sp_116791z4449, Sp_176381z8038, Sp_202921z11301, Sp_130351z4962, Sp_208781z15051, Sp_208211z13213, Sp_039640_dehz, Sp_204411z11722, Sp_202921z11433, Sp_003860_ysjz, Sp_167271z7308, Sp_093980_gdzd, Sp_153180_ezio, Sp_107121z3878,
Sp_074570_xstq, Sp_061281z2185, Sp_126530_srqd, Sp_134710_aaft, Sp_208561z14308, Sp_121390_scnc, Sp_208041z12603, Sp_207811z12250, Sp_208951z15434, Sp_165500_yzeu, Sp_041871z1580, Sp_129900_duru, Sp_210281z16919, Sp_208201z13196, Sp_208041z12630, Sp_208491z14107, Sp_108461z4016, Sp_149161z5854, Sp_023030_jcto, Sp_187951z9198, Sp_098350_opus, Sp_013401z656, Sp_047790_uoiu, Sp_005341z277, Sp_123280_wuqf,
Sp_080341z2792, Sp_202921z11440, Sp_191001z9694, Sp_030680_aipd, Sp_044160_mumk, Sp_208251z13551, Sp_048360_duzx, Sp_208571z14312, Sp_208251z13541, Sp_208231z13340, Sp_207821z12320, Sp_208111z12889, Sp_177661z8100, Sp_207821z12385, Sp_150381z5919, Sp_005341z239, Sp_085290_krmr, Sp_179681z8234, Sp_150311z5915, Sp_100280_myfx, Sp_174021z7850, Sp_209031z15615, Sp_117640_yejk, Sp_195651z10272, Sp_033360_iynq,
Sp_033711z1220, Sp_006941z427, Sp_198560_thut, Sp_024630_wrwo, Sp_207821z12287, Sp_100751z3640, Sp_207821z12286, Sp_181340_mnnk, Sp_129270_mtax, Sp_208441z14008, Sp_044080_mpfo, Sp_066270_pddd, Sp_208391z13856, Sp_154841z6165, Sp_062140_ydya, Sp_001250_wynz, Sp_151801z5983, Sp_208781z14939, Sp_208231z13438, Sp_210281z16905, Sp_210211z16827, Sp_115160_hcyr, Sp_190070_zntr, Sp_195571z10216, Sp_111021z4144,
Sp_209480_fwfr, Sp_096660_zcri, Sp_024970_sghj, Sp_013421z662, Sp_147371z5743, Sp_216991z18622, Sp_005340_nkex, Sp_080560_hncm, Sp_097300_xzrs, Sp_142941z5506, Sp_034161z1295, Sp_208031z12563, Sp_015471z720, Sp_156840_xxdf, Sp_209950_djij, Sp_209271z16081, Sp_117040_fhpe, Sp_131160_jxqd, Sp_116450_raxz, Sp_014661z701, Sp_208811z15156, Sp_183990_cxey, Sp_205840_sysy, Sp_208251z13584, Sp_096850_eoze,
Sp_008860_xpsr, Sp_070900_dkyu, Sp_164291z6919, Sp_212270_qapk, Sp_208181z13079, Sp_174021z7848, Sp_208351z13766, Sp_209041z15639, Sp_012740_nzqy, Sp_005351z353, Sp_202450_gtkk, Sp_008960_semr, Sp_208481z14098, Sp_164801z7075, Sp_023891z938, Sp_200640_fhoi, Sp_164801z7069, Sp_208041z12659, Sp_175750_esyu, Sp_174030_dgap, Sp_069421z2422, Sp_023881z935, Sp_160221z6588, Sp_051921z1889, Sp_208781z14934,
Sp_019900_odkk, Sp_111021z4151, Sp_079420_oity, Sp_204320_zfid, Sp_208971z15531, Sp_171691z7660, Sp_164291z6912, Sp_010901z567, Sp_208951z15437, Sp_129610_adnf, Sp_130081z4949, Sp_211630_yyii, Sp_139210_aaht, Sp_199581z10842, Sp_171291z7530, Sp_005331z222, Sp_184121z8868, Sp_208211z13292, Sp_216991z18621, Sp_216700_ddxk, Sp_164301z6958, Sp_208951z15435, Sp_035240_osox, Sp_185380_skmi, Sp_108700_qnie,
Sp_210921z17306, Sp_126900_eyuq, Sp_159370_mxed, Sp_113211z4298, Sp_142050_zkfi, Sp_208001z12496, Sp_167490_mnie, Sp_208270_kiyp, Sp_107901z3974, Sp_214491z18388, Sp_189731z9496, Sp_001491z51, Sp_039211z1483, Sp_164801z7115, Sp_208231z13345, Sp_202931z11468, Sp_180181z8297, Sp_202921z11351, Sp_208481z14097, Sp_208231z13344, Sp_065351z2311, Sp_208830_ayuj, Sp_208821z15169, Sp_104720_qane, Sp_195651z10274,
Sp_202921z11369, Sp_093030_wdja, Sp_205440_dycc, Sp_039140_kqqq, Sp_185850_krch, Sp_044180_hdxy, Sp_190361z9621, Sp_003970_nsfy, Sp_009030_dhuz, Sp_208031z12564, Sp_205711z11969, Sp_086551z3070, Sp_170900_yjou, Sp_204890_hegx, Sp_148411z5792, Sp_171691z7662, Sp_110930_hzuo, Sp_194330_ufsq, Sp_110880_aptz, Sp_208211z13280, Sp_083730_xeck, Sp_200130_aejh, Sp_032030_kpdw, Sp_095250_oqas, Sp_038200_ahsm,
Sp_181870_wmid, Sp_208041z12663, Sp_171651z7620, Sp_107461z3963, Sp_123940_yatr, Sp_208351z13760, Sp_208480_tswm, Sp_206780_wugf, Sp_092480_kjxr, Sp_208801z15137, Sp_116900_egdp, Sp_132810_khps, Sp_035660_tjqo, Sp_208801z15152, Sp_074820_wfsx, Sp_202921z11305, Sp_184121z8841, Sp_212321z17927, Sp_118270_egzd, Sp_077060_ucsn, Sp_168751z7407, Sp_053061z1923, Sp_043100_ykws, Sp_208211z13212, Sp_144501z5589,
Sp_194601z10085, Sp_034161z1261, Sp_095790_zxut, Sp_208231z13325, Sp_171291z7527, Sp_015180_ywaq, Sp_208261z13633, Sp_106580_dzhx, Sp_208191z13122, Sp_068840_kihn, Sp_170221z7479, Sp_129111z4911, Sp_025781z993, Sp_176041z8004, Sp_114810_ejun, Sp_208251z13612, Sp_046390_eyoo, Sp_205711z11970, Sp_208431z13934, Sp_194801z10139, Sp_209041z15634, Sp_034161z1257, Sp_056851z2053, Sp_083490_igqk, Sp_179150_azit,
Sp_005351z357, Sp_164291z6906, Sp_094140_ykyj, Sp_118780_oaqp, Sp_034161z1250, Sp_208591z14469, Sp_008341z473, Sp_069310_fepq, Sp_151701z5970, Sp_211571z17612, Sp_172921z7746, Sp_158811z6474, Sp_211751z17682, Sp_210341z16954, Sp_195631z10227, Sp_033650_qdon, Sp_207801z12242, Sp_131800_hcgn, Sp_182111z8508, Sp_109371z4064, Sp_165851z7196, Sp_053731z1951, Sp_208431z13909, Sp_066040_znzz, Sp_005351z359,
Sp_017010_adhg, Sp_104120_otma, Sp_175680_kmaw, Sp_207821z12315, Sp_208781z15070, Sp_210001z16746, Sp_208740_pxin, Sp_103150_rsqr, Sp_073311z2566, Sp_074960_auii, Sp_199581z10860, Sp_202921z11398, Sp_150271z5907, Sp_214760_dtwf, Sp_183190_zrrx, Sp_208821z15166, Sp_165791z7183, Sp_203511z11594, Sp_208031z12577, Sp_195631z10232, Sp_174021z7847, Sp_188051z9243, Sp_153490_czwr, Sp_073770_ydmd, Sp_088380_sjdj,
Sp_208951z15474, Sp_037750_gnht, Sp_208951z15436, Sp_202921z11441, Sp_208231z13440, Sp_013171z646, Sp_208441z13989, Sp_092400_fanr, Sp_180671z8372, Sp_208391z13817, Sp_208661z14662, Sp_210351z16959, Sp_195690_zwxx, Sp_200410_jjqx, Sp_211401z17524, Sp_149501z5875, Sp_207821z12403, Sp_208231z13391, Sp_075960_erhu, Sp_110850_hhwt, Sp_210560_xodr, Sp_204541z11799, Sp_119660_okwf, Sp_207821z12330, Sp_035670_czfw,
Sp_053571z1947, Sp_163811z6800, Sp_098070_couj, Sp_011190_sxww, Sp_140290_xnje, Sp_191310_rdjy, Sp_208591z14523, Sp_207821z12314, Sp_208351z13778, Sp_073650_ahoj, Sp_208241z13467, Sp_209591z16346, Sp_208730_smsw, Sp_120330_pqur, Sp_208851z15252, Sp_069460_scyo, Sp_187951z9206, Sp_164781z7017, Sp_189731z9495, Sp_157351z6355, Sp_035280_wooz, Sp_072190_yncz, Sp_208981z15545, Sp_023121z911, Sp_124570_mcro,
Sp_111021z4150, Sp_180171z8286, Sp_027911z1052, Sp_167261z7303, Sp_054000_qwps, Sp_179040_kugt, Sp_048910_kqzr, Sp_020881z852, Sp_202931z11464, Sp_208391z13853, Sp_034161z1274, Sp_208821z15190, Sp_088920_hnhk, Sp_208591z14546, Sp_167271z7332, Sp_041690_jrkh, Sp_208251z13521, Sp_207831z12426, Sp_158811z6461, Sp_156320_ooez, Sp_044891z1685, Sp_187941z9188, Sp_033150_gnpk, Sp_135780_pojr, Sp_197351z10465,
Sp_085331z3018, Sp_189721z9452, Sp_207821z12420, Sp_164301z6959, Sp_005351z340, Sp_070540_ngti, Sp_208391z13857, Sp_022970_wtgz, Sp_108950_kwxu, Sp_173711z7794, Sp_199601z10914, Sp_136621z5215, Sp_024091z948, Sp_208471z14083, Sp_023100_dxyr, Sp_158930_cari, Sp_059960_wucs, Sp_094350_jczd, Sp_043650_cjtc, Sp_042571z1626, Sp_199581z10837, Sp_106621z3856, Sp_212100_wtkw, Sp_203111z11509, Sp_006570_pndq,
Sp_208231z13439, Sp_209011z15569, Sp_071910_mymn, Sp_207821z12288, Sp_209211z15863, Sp_207821z12380, Sp_005351z348, Sp_159671z6552, Sp_197351z10461, Sp_157351z6349, Sp_005650_pwmc, Sp_033040_uuef, Sp_073790_oxms, Sp_201200_ypku, Sp_036910_ocnw, Sp_208031z12562, Sp_101691z3683, Sp_173881z7807, Sp_208481z14089, Sp_090620_azck, Sp_203000_tpty, Sp_199581z10847, Sp_109941z4088, Sp_122251z4637, Sp_173500_mwjo,
Sp_203011z11479, Sp_164291z6911, Sp_121150_etdz, Sp_112570_eawc, Sp_197351z10460, Sp_196550_gcuk, Sp_071220_xdnd, Sp_053460_hkjh, Sp_207821z12329, Sp_113070_etai, Sp_005351z327, Sp_172560_ejse, Sp_054630_euop, Sp_185431z8982, Sp_198630_ipyo, Sp_109460_gsac, Sp_103901z3765, Sp_164991z7143, Sp_129241z4915, Sp_052310_diss, Sp_034161z1319, Sp_164291z6918, Sp_202921z11277, Sp_164301z6956, Sp_053950_nhir,
Sp_140271z5390, Sp_180180_adeo, Sp_034161z1258, Sp_025801z995, Sp_041141z1529, Sp_171301z7556, Sp_093551z3349, Sp_179411z8195, Sp_208231z13338, Sp_013301z648, Sp_124210_hdee, Sp_012040_smmy, Sp_209590_tset, Sp_118070_toio, Sp_208761z14858
